1,4-dihydroxy-2-naphthoate biosynthesis in Prosthecobacter debontii

Class: Quinol/quinone metabolism. Proteins placed by automatic annotation (unreviewed entries).

Sub-pathway: 1,4-dihydroxy-2-naphthoate from chorismate
Step 2 of 7: 2-succinyl-5-enolpyruvyl-6-hydroxy-3-cyclohexene-1-carboxylic-acid synthase (EC 2.2.1.9). Genes: menD (SAMN02745166_04053, A0A1T4YRL5)
  isochorismate + 2-oxoglutarate + H(+) = 5-enolpyruvoyl-6-hydroxy-2-succinyl-cyclohex-3-ene-1-carboxylate + CO2 [RHEA:25593]
Step 6 of 7: 1,4-dihydroxy-2-naphthoyl-CoA synthase (EC 4.1.3.36). Genes: menB (SAMN02745166_01553, A0A1T4XJE0)
  2-succinylbenzoyl-CoA + H(+) = 1,4-dihydroxy-2-naphthoyl-CoA + H2O [RHEA:26562]
